# Oxidative phosphorylation - Juglans regia (English walnut)
KEGG pathway jre00190
Organism: Juglans regia (English walnut) (Eukaryotes > Plants > Eudicots > Walnut family)
Projected from a reference pathway through KEGG orthologs, so not all of it need apply to this organism.
Class: Metabolism > Energy metabolism

## Reactions
Succinate + Quinone => Fumarate + Hydroquinone. Quinone + Succinate <=> Hydroquinone + Fumarate (R02164, EC 1.3.5.1). Catalysed by succinate dehydrogenase (ubiquinone) flavoprotein subunit: 108995347, 108997501; succinate dehydrogenase (ubiquinone) iron-sulfur subunit: 108980067, 108986223, 109008918.
Ubiquinone + NADH + H+ => Ubiquinol + NAD+. Ubiquinone + NADH + H+ + 4 H+ <=> Ubiquinol + NAD+ + 4 H+ (R11945, EC 7.1.1.2). Catalysed by NADH dehydrogenase (ubiquinone) Fe-S protein 1: 108988010; NADH dehydrogenase (ubiquinone) Fe-S protein 7: 109009058; NADH dehydrogenase (ubiquinone) Fe-S protein 8: 109011186; NADH dehydrogenase (ubiquinone) flavoprotein 1: 109003139, 109019742; NADH dehydrogenase (ubiquinone) flavoprotein 2: 108988509, 108998150; NAD(P)H-quinone oxidoreductase subunit 1: ndhA (26380831); NAD(P)H-quinone oxidoreductase subunit 2: 118344858, ndhB (26380834), ndhB (26380879); NAD(P)H-quinone oxidoreductase subunit 3: ndhC (26380825); NAD(P)H-quinone oxidoreductase subunit 4: ndhD (26380817); NAD(P)H-quinone oxidoreductase subunit 4L: ndhE (26380851); NAD(P)H-quinone oxidoreductase subunit 5: ndhF (26380814); NAD(P)H-quinone oxidoreductase subunit 6: ndhG (26380843); NAD(P)H-quinone oxidoreductase subunit H: ndhH (26380786); NAD(P)H-quinone oxidoreductase subunit I: ndhI (26380830); NAD(P)H-quinone oxidoreductase subunit J: ndhJ (26380893); NAD(P)H-quinone oxidoreductase subunit K: ndhK (26380832).
Ubiquinone + Succinate <=> Ubiquinol + Fumarate (R13223, EC 1.3.5.1). Catalysed by succinate dehydrogenase (ubiquinone) flavoprotein subunit: 108995347, 108997501; succinate dehydrogenase (ubiquinone) iron-sulfur subunit: 108980067, 108986223, 109008918.

## Other genes on the map
109002459: NADH dehydrogenase [ubiquinone] iron-sulfur protein 4, mitochondrial [K03937]
109008146: NADH dehydrogenase [ubiquinone] iron-sulfur protein 4, mitochondrial-like [K03937]
108985657: NADH dehydrogenase [ubiquinone] iron-sulfur protein 5-B-like [K03938]
108986867: NADH dehydrogenase [ubiquinone] iron-sulfur protein 5-B [K03938]
109002970: NADH dehydrogenase [ubiquinone] iron-sulfur protein 5-B-like [K03938]
108989562: NADH dehydrogenase [ubiquinone] iron-sulfur protein 6, mitochondrial [K03939]
108990011: NADH dehydrogenase [ubiquinone] 1 alpha subcomplex subunit 1-like [K03945]
108997425: NADH dehydrogenase [ubiquinone] 1 alpha subcomplex subunit 2-like [K03946]
109006692: NADH dehydrogenase [ubiquinone] 1 alpha subcomplex subunit 2-like [K03946]
109004496: probable NADH dehydrogenase [ubiquinone] 1 alpha subcomplex subunit 5, mitochondrial [K03949]
109010841: probable NADH dehydrogenase [ubiquinone] 1 alpha subcomplex subunit 5, mitochondrial [K03949]
109012302: NADH dehydrogenase [ubiquinone] 1 alpha subcomplex subunit 6 [K03950]
108995013: NADH dehydrogenase [ubiquinone] 1 alpha subcomplex subunit 8-B-like [K03952]
109005935: NADH dehydrogenase [ubiquinone] 1 alpha subcomplex subunit 8-B [K03952]
108996031: NADH dehydrogenase [ubiquinone] 1 alpha subcomplex subunit 9, mitochondrial [K03953]
108987228: acyl carrier protein 2, mitochondrial-like [K03955]
108989764: acyl carrier protein 1, mitochondrial-like [K03955]
108997260: acyl carrier protein 2, mitochondrial-like [K03955]
109017061: acyl carrier protein 1, mitochondrial-like [K03955]
109020019: acyl carrier protein 3, mitochondrial-like isoform X1 [K03955]
109012481: probable NADH dehydrogenase [ubiquinone] 1 alpha subcomplex subunit 12 [K11352]
109005011: NADH dehydrogenase [ubiquinone] 1 alpha subcomplex subunit 13-A [K11353]
109012873: NADH dehydrogenase [ubiquinone] 1 alpha subcomplex subunit 13-B-like [K11353]
108993476: NADH dehydrogenase [ubiquinone] 1 beta subcomplex subunit 7-like [K03963]
108993478: NADH dehydrogenase [ubiquinone] 1 beta subcomplex subunit 7-like [K03963]
108986992: NADH dehydrogenase [ubiquinone] 1 beta subcomplex subunit 9-like [K03965]
109006539: NADH dehydrogenase [ubiquinone] 1 beta subcomplex subunit 9-like [K03965]
108998064: NADH dehydrogenase [ubiquinone] 1 beta subcomplex subunit 10-B-like [K03966]
108990600: external alternative NAD(P)H-ubiquinone oxidoreductase B2, mitochondrial-like [K03885; EC 1.6.5.9]
109006421: internal alternative NAD(P)H-ubiquinone oxidoreductase A2, mitochondrial-like [K03885; EC 1.6.5.9]
109008840: internal alternative NAD(P)H-ubiquinone oxidoreductase A1, mitochondrial-like [K03885; EC 1.6.5.9]
109014314: external alternative NAD(P)H-ubiquinone oxidoreductase B1, mitochondrial-like [K03885; EC 1.6.5.9]
118343727: internal alternative NAD(P)H-ubiquinone oxidoreductase A1, mitochondrial-like [K03885; EC 1.6.5.9]
109001287: cytochrome b-c1 complex subunit Rieske-4, mitochondrial-like [K00411; EC 7.1.1.8]
109001852: cytochrome b-c1 complex subunit Rieske-4, mitochondrial-like isoform X1 [K00411; EC 7.1.1.8]
109006497: cytochrome b-c1 complex subunit Rieske-4, mitochondrial-like [K00411; EC 7.1.1.8]
108984043: cytochrome c1-2, heme protein, mitochondrial [K00413]
109009184: cytochrome c1-2, heme protein, mitochondrial-like [K00413]
109007072: cytochrome b-c1 complex subunit 6-like [K00416]
109001814: cytochrome b-c1 complex subunit 7-2, mitochondrial-like [K00417]
109014111: cytochrome b-c1 complex subunit 7-2, mitochondrial [K00417]
109017908: cytochrome b-c1 complex subunit 7-2, mitochondrial-like isoform X1 [K00417]
108985725: cytochrome b-c1 complex subunit 9-like [K00419]
109002437: cytochrome b-c1 complex subunit 9-like [K00419]
109005753: protoheme IX farnesyltransferase, mitochondrial-like [K02257; EC 2.5.1.141]
108993189: cytochrome c oxidase subunit 5b-2, mitochondrial-like isoform X1 [K02265]
108996392: cytochrome c oxidase subunit 5b-1, mitochondrial-like [K02265]
109022042: cytochrome c oxidase subunit 6a, mitochondrial-like [K02266]
108980227: cytochrome c oxidase subunit 6b-2-like [K02267]
109001179: cytochrome c oxidase subunit 6b-1-like [K02267]
109002730: cytochrome c oxidase subunit 6b-1-like [K02267]
109007226: cytochrome c oxidase subunit 6b-2 [K02267]
109010650: cytochrome c oxidase assembly protein COX11, mitochondrial-like [K02258]
109000819: cytochrome c oxidase assembly protein COX15 [K02259; EC 1.17.99.9]
108992754: cytochrome c oxidase copper chaperone 1-like [K02260]
109013076: cytochrome c oxidase copper chaperone 1-like [K02260]
108998904: cytochrome c-like [K08738]
109001418: cytochrome c [K08738]
atpA (26380896): ATP synthase CF1 alpha subunit [K02111; EC 7.1.2.2, 7.2.2.1]
atpB (26380838): ATP synthase CF1 beta subunit [K02112; EC 7.1.2.2, 7.2.2.1]
108982100: ATP synthase gamma chain, chloroplastic [K02115]
108984192: ATP synthase gamma chain, chloroplastic-like [K02115]
108994367: ATP synthase subunit delta, chloroplastic-like [K02113]
108995257: ATP synthase delta chain, chloroplastic-like [K02113]
atpE (26380894): ATP synthase CF1 epsilon subunit [K02114]
atpI (26380850): ATP synthase CF0 [K02108]
109020391: ATP synthase subunit b', chloroplastic [K02109]
atpF (26380795): ATP synthase CF0 [K02109]
atpH (26380806): ATP synthase CF0 [K02110]

## Compounds on the reference map, across all species
H2O; ATP; NAD+; NADH; Oxygen; ADP; Orthophosphate; Diphosphate; Succinate; H+; Fumarate; Triphosphate

## Modules complete in this genome
NAD(P)H:quinone oxidoreductase, chloroplasts and cyanobacteria (M00145)
F-type ATPase, prokaryotes and chloroplasts (M00157)
